Purine nucleoside salvage in Frateuria terrea

Class: Purine metabolism. Proteins placed by automatic annotation (unreviewed entries).

Member: S-methyl-5'-thioinosine phosphorylase (EC 2.4.2.44). Genes: SAMN04487997_0253 (A0A1H7A7W6)
  S-methyl-5'-thioinosine + phosphate = 5-(methylsulfanyl)-alpha-D-ribose 1-phosphate + hypoxanthine [RHEA:30643]
